Glycogen biosynthesis in Kribbella shirazensis

Class: Glycan biosynthesis. Proteins placed by automatic annotation (unreviewed entries).

Member: glucose-1-phosphate adenylyltransferase (EC 2.7.7.27). Genes: glgC (BJY22_002925, A0A7X5V9S9)
  alpha-D-glucose 1-phosphate + ATP + H(+) = ADP-alpha-D-glucose + diphosphate [RHEA:12120]
Member: maltokinase (EC 2.7.1.175). Genes: BJY22_003582 (A0A7X5VAX3)
  D-maltose + ATP = alpha-maltose 1-phosphate + ADP + H(+) [RHEA:31915]
Other members. Genes: glgB (BJY22_003581, A0A7X5VAY4)
